MapMan bin: Protein modification > targeting peptide maturation > mitochondrion > IMP inner mitochondrial membrane signal peptidase heterodimer
Species: Calamus simplicifolius
Database: MapMan bin assignment (PLAZA 5.0)
Identifier: 18.11.2.1
Parent bin: Protein modification > targeting peptide maturation > mitochondrion
Child terms with annotated genes: Protein modification > targeting peptide maturation > mitochondrion > IMP inner mitochondrial membrane signal peptidase heterodimer > component IMP1 (1)

Protein modification > targeting peptide maturation > mitochondrion > IMP inner mitochondrial membrane signal peptidase heterodimer > component IMP1 (1):
CALSI_Maker00029868
